Organism: Mus musculus
Source: Rat Genome Database disease ontology annotations
Evidence codes: ISO sequence orthology

Genes annotated directly (16):
- Kif1a (kinesin family member 1A): ISO from ClinVar PMID:25265257
- Neb (nebulin): ISO from ClinVar PMID:25741868
- Phactr1 (phosphatase and actin regulator 1): ISO from ClinVar PMID:25741868
- Setd5 (SET domain containing 5): ISO from ClinVar PMID:25741868
- Rpl13 (ribosomal protein L13): ISO from ClinVar PMID:23956136
- Nexmif (neurite extension and migration factor): ISO from ClinVar PMID:28492532
- Ptch1 (patched 1): ISO from ClinVar PMID:25637381
- Gatad2b (GATA zinc finger domain containing 2B): ISO from ClinVar
- Cacna1e (calcium channel, voltage-dependent, R type, alpha 1E subunit): ISO from ClinVar PMID:17660294
- Stag1 (STAG1 cohesin complex component): ISO from ClinVar
- Ppp2r1a (protein phosphatase 2, regulatory subunit A, alpha): ISO from ClinVar PMID:25741868
- Afg2a (AFG2 AAA ATPase homolog A): ISO from ClinVar PMID:25741868
- Trpv4 (transient receptor potential cation channel, subfamily V, member 4): ISO from ClinVar PMID:19232556
- Fgd1 (FYVE, RhoGEF and PH domain containing 1): ISO from ClinVar PMID:25741868
- Naa15 (N(alpha)-acetyltransferase 15, NatA auxiliary subunit): ISO from ClinVar PMID:25741868
- Ep300 (E1A binding protein p300): ISO from ClinVar PMID:28492532

Disease: Metatarsus Varus
A foot anomaly in which the forefoot (METATARSUS) is angled inward relative to the heel.
Identifier: DOID:9002580
Synonyms: In Toeing; Metatarsal Varus; Metatarsus Adductovarus; Metatarsus Adductus; Metatarsus Varus, Type I; Pigeon Toed
Parent terms: is a Congenital Foot Deformities
